Pathway: Nucleotide excision repair - Streptococcus parasanguinis ATCC 15912
KEGG pathway scp03420
Organism: Streptococcus parasanguinis ATCC 15912 (Prokaryotes > Bacteria > Bacilli > Streptococcus)
Projected from a reference pathway through KEGG orthologs, so not all of it need apply to this organism.
Class: Genetic Information Processing > Replication and repair

[Genes]
mfd (HMPREF0833_11481): transcription-repair coupling factor [K03723; EC 5.6.2.4]
uvrA (HMPREF0833_11125): excinuclease ABC, A subunit [K03701]
uvrB (HMPREF0833_10624): excinuclease ABC, B subunit [K03702]
uvrC (HMPREF0833_10673): excinuclease ABC, C subunit [K03703]
pcrA (HMPREF0833_10256): ATP-dependent DNA helicase PcrA [K03657; EC 5.6.2.4]
polA (HMPREF0833_11582): DNA-directed DNA polymerase [K02335; EC 2.7.7.7]
ligA (HMPREF0833_10320): DNA ligase (NAD+) [K01972; EC 6.5.1.2]
